Organism: Companilactobacillus alimentarius DSM 20249. Proteins placed by automatic annotation (unreviewed entries).

Other members. Genes: LA20249_08230 (A0A2K9HHZ6)

Pathway: 1-deoxy-D-xylulose 5-phosphate biosynthesis (metabolic intermediate biosynthesis) in Companilactobacillus alimentarius DSM 20249.
